Organism: Aquimarina atlantica. Proteins placed by automatic annotation (unreviewed entries).

Member: N-acetylmuramic acid 6-phosphate etherase (EC 4.2.1.126). Genes: murQ (ATO12_24095, A0A023BPQ5)
  N-acetyl-D-muramate 6-phosphate + H2O = N-acetyl-D-glucosamine 6-phosphate + (R)-lactate [RHEA:26410]

Pathway: N-acetylmuramate degradation (amino-sugar metabolism) in Aquimarina atlantica.
